Organism: Carpinus fangiana
Source: MapMan bin assignment (PLAZA 5.0)

Genes assigned to this bin (2):
- Cfa006588
- Cfa015606

MapMan bin: Cell cycle organisation > cytokinesis > phragmoplast disassembly > NACK-PQR signalling pathway > MAPKK-kinase (NPK/ANP)
Identifier: 13.4.4.1.2
Parent bin: Cell cycle organisation > cytokinesis > phragmoplast disassembly > NACK-PQR signalling pathway
